# RNA processing > RNA splicing > spliceosome-associated non-snRNP MOS4-associated complex (MAC) > recruitment to spliceosome

Organism: Chondrus crispus
Source: MapMan bin assignment (Mercator4 X4, Ensembl Plants 39)

RNA processing > RNA splicing > spliceosome-associated non-snRNP MOS4-associated complex (MAC) > recruitment to spliceosome > arginine methyltransferase (PRMT5) (1):
- CHC_T00000212001 (hypothetical protein)

Identifier: 16.4.5.3
Parent bin: RNA processing > RNA splicing > spliceosome-associated non-snRNP MOS4-associated complex (MAC)
Child terms with annotated genes: RNA processing > RNA splicing > spliceosome-associated non-snRNP MOS4-associated complex (MAC) > recruitment to spliceosome > arginine methyltransferase (PRMT5) (1)
